Organism: Halanaerobium saccharolyticum subsp. saccharolyticum DSM 6643. Proteins placed by automatic annotation (unreviewed entries).

Other members. Genes: efp (HSACCH_01254, M5E0P9)

Pathway: polypeptide chain elongation (protein biosynthesis) in Halanaerobium saccharolyticum subsp. saccharolyticum DSM 6643.
